Disease: hereditary nonpolyposis colorectal cancer type 4
Species: Mus musculus
Database: Rat Genome Database disease ontology annotations
Description: A Lynch syndrome that has material basis in heterozygous mutation in the PMS2 gene on chromosome 7p22.
Identifier: DOID:0070275
Synonyms: HNPCC4; LYNCH4; Lynch syndrome 4
Parent terms: is a Lynch syndrome
Evidence codes: ISO sequence orthology

Genes annotated directly (3):
- Pms2 (PMS1 homolog2, mismatch repair system component): ISO from CTD; ISO from OMIM; ISO from ClinVar PMID:10037723
- Rb1 (RB transcriptional corepressor 1): ISO from ClinVar PMID:12541220
- Pms1 (PMS1 homolog 1, mismatch repair system component): ISO from ClinVar PMID:25741868
